EMBL GEMs Clostridium saccharolyticum An168, a genome-scale metabolic model of Clostridium saccharolyticum An168: subsystems with one or two reactions
The model file names no subsystems; reactions are grouped by the subsystem or pathway that their identifiers have in BiGG, VMH, KEGG or MetaCyc, so a group may be only a fragment of its pathway.

Aromatic Compounds Degradation, B Ketoadipate pathway
1. 3-oxoadipate CoA-transferase (3OADPCOAT), EC 2.8.3.6
   Succinyl-CoA + 3-Oxoadipate → 3-Oxoadipyl-CoA + Succinate  (cytosol)

Benzoate degradation
1. 3-oxoadipyl-CoA thiolase (3OXCOAT), EC 2.3.1.174
   Coenzyme A + 3-Oxoadipyl-CoA → Acetyl-CoA + Succinyl-CoA  (cytosol)
   Genes: WP_021965618.1

Fatty Acid Degradation
1. Acyl-CoA dehydrogenase (butanoyl-CoA) (ACOAD1), EC 1.3.99.2
   Crotonoyl-CoA + H+ + Nicotinamide adenine dinucleotide - reduced → Butanoyl-CoA + Nicotinamide adenine dinucleotide  (cytosol)
   Genes: WP_008399409.1
2. Acyl-CoA dehydrogenase (hexanoyl-CoA) (ACOAD2), EC 1.3.1.44
   H+ + Trans-Hex-2-enoyl-CoA + Nicotinamide adenine dinucleotide - reduced → Hexanoyl-CoA (n-C6:0CoA) + Nicotinamide adenine dinucleotide  (cytosol)
   Genes: WP_008399409.1

Pyruvate Met
1. Acylphosphatase (2) (ACYP_2), EC 3.6.1.7
   Acetyl phosphate + H2O → Acetate + H+ + Phosphate  (cytosol)
   Genes: WP_008398933.1 or WP_015573439.1

Nucleotide Metabolism
1. Adenylate kinase (Inorganic triphosphate) (ADK2), EC 2.7.4.3
   AMP + Inorganic triphosphate ⇌ ADP + Diphosphate  (cytosol)
   Genes: WP_008396308.1
2. CTP synthase  NH3 (CTPS1), EC 6.3.4.2
   ATP + Ammonium + UTP → ADP + CTP + 2 H+ + Phosphate  (cytosol)
   Genes: WP_015573797.1

Nucleotides
1. Adenylate kinase (d form) (ADKd)
   DAMP + DATP ⇌ 2 DADP  (cytosol)
   Genes: WP_008396308.1

Thiamine metabolism
1. 4 amino 5 hydroxymethyl 2 methylpyrimidine synthetase (AHMMPS)
   5-amino-1-(5-phospho-D-ribosyl)imidazole + 2 H+ → 4-Amino-5-hydroxymethyl-2-methylpyrimidine + Glycolaldehyde + Phosphate  (cytosol)
   Genes: WP_087384819.1
2. Thiaminase (TMN), EC 3.5.99.2
   H2O + Thiamin → 4-Amino-5-hydroxymethyl-2-methylpyrimidine + 4-Methyl-5-(2-hydroxyethyl)-thiazole + H+  (cytosol)

Stickland Reaction
1. D-alanine transaminase (ALATA_D), EC 2.6.1.21
   2-Oxoglutarate + D-Alanine ⇌ D-Glutamate + Pyruvate  (cytosol)
   Genes: WP_008395114.1

Glycerolipid metabolism
1. Alcohol dehydrogenase  glycerol  NADP (ALCD19y), EC 1.1.1.72
   D-Glyceraldehyde + H+ + Nicotinamide adenine dinucleotide phosphate - reduced → Glycerol + Nicotinamide adenine dinucleotide phosphate  (cytosol)
   Genes: WP_008396599.1 or WP_087382060.1
2. Dihydroxyacetone kinase (DHAK), EC 2.7.1.29
   ATP + Dihydroxyacetone → ADP + Dihydroxyacetone phosphate + H+  (cytosol)
   Genes: WP_015573484.1

1 2 Propanediol Catabolism
1. Alcohol dehydrogenase Propanal (ALCD3ir), EC 1.1.1.202
   H+ + Nicotinamide adenine dinucleotide - reduced + Propanal ⇌ Nicotinamide adenine dinucleotide + 1-Propanol  (cytosol)

Redox Metabolism
1. Aldehyde dehydrogenase  formaldehyde  NAD (ALDD1), EC 1.2.1.46
   Formaldehyde + H2O + Nicotinamide adenine dinucleotide → Formate + 2 H+ + Nicotinamide adenine dinucleotide - reduced  (cytosol)
   Genes: WP_087384860.1

Tryptophan metabolism
1. Aldehyde dehydrogenase (indole-3-acetaldehyde, NAD) (ALDD20x), EC 1.2.1.3
   H2O + Nicotinamide adenine dinucleotide + Indole 3 acetaldehyde → 2 H+ + Nicotinamide adenine dinucleotide - reduced + Indole 3 acetate  (cytosol)
2. Tryptophan transaminase (TRPTA), EC 2.6.1.27
   2-Oxoglutarate + L-Tryptophan ⇌ L-Glutamate + Indolepyruvate  (cytosol)
   Genes: WP_008398244.1 or WP_087383675.1 or WP_087385120.1

Purine metabolism
1. Allantoin transport in via proton symport (ALLTNt2r)
   Allantoin [extracellular space] + H+ [extracellular space] ⇌ Allantoin [cytosol] + H+ [cytosol]

ATP-driven transport
1. L-arginine transport via ABC system (ARGabc), EC 3.6.3.21
   ATP [cytosol] + H2O [cytosol] + L-Arginine [extracellular space] → ADP [cytosol] + L-Arginine [cytosol] + H+ [cytosol] + Phosphate [cytosol]
   Genes: WP_008395686.1 and WP_008396588.1 and WP_087383028.1
2. Raffinose transport via ABC system (import) (RAFFabc)
   ATP [cytosol] + H2O [cytosol] + Raffinose [extracellular space] → ADP [cytosol] + H+ [cytosol] + Phosphate [cytosol] + Raffinose [cytosol]

Starch and sucrose metabolism
1. Beta-glucoside kinase (BGLK)
   ATP + H2O + Cellobiose → ADP + D-Glucose 6-phosphate + D-Glucose + H+  (cytosol)
   Genes: WP_087383686.1
2. Alpha glucosidase (MALT), EC 3.2.1.20
   H2O + Maltose → 2 D-Glucose  (cytosol)
   Genes: WP_015573405.1

Aromatic Compound degradation
1. Benzoylsuccinyl-CoA thiolase (BSCT)
   Coenzyme A + 4 H+ + O-Succinylbenzoyl-CoA ⇌ Succinyl-CoA + Benzoyl-CoA  (cytosol)
2. Succinyl:benzoate CoA transferase (SUCBZT1)
   4 H+ + Succinyl-CoA + Benzoate ⇌ Succinate + Benzoyl-CoA  (cytosol)

Oxidative Phosphorylation
1. Calcium transport via ABC system (CA2abc), EC 3.6.3.8
   ATP [cytosol] + H2O [cytosol] + Calcium [extracellular space] → ADP [cytosol] + Calcium [cytosol] + H+ [cytosol] + Phosphate [cytosol]
   Genes: WP_008397153.1
2. Thioredoxin reductase (NADPH) (TRDR), EC 1.8.1.9
   H+ + Nicotinamide adenine dinucleotide phosphate - reduced + Oxidized thioredoxin → Nicotinamide adenine dinucleotide phosphate + Reduced thioredoxin  (cytosol)
   Genes: WP_008397376.1 or WP_087382346.1

Aromatic Compounds Degradation, Toluene Pathway
1. Catechol 2 3 dioxygenase (CAT23DOX), EC 1.13.11.2
   O2 + Catechol → 2-Hydroxymuconate semialdehyde  (cytosol)
2. 2 hydroxymuconic semi aldehyde (HMSH), EC 3.7.1.9
   H2O + 2-Hydroxymuconate semialdehyde → Formate + 2 H+ + 2-Oxopent-4-enoate  (cytosol)

Cellulose Metabolism
1. Celluase (CELASE2)
   2 H2O + Cellulose (n=6 repeating units) → 3 Cellobiose  (cytosol)

Pyrimidine metabolism
1. DCMP deaminase (DCMPDA), EC 3.5.4.12
   DCMP + H+ + H2O ⇌ DUMP + Ammonium  (cytosol)
   Genes: WP_008396409.1
2. Uridine kinase (ITP:Uridine) (URIK3), EC 2.7.1.48
   ITP + Uridine → H+ + IDP + UMP  (cytosol)
   Genes: WP_008397913.1

Secondary transporters
1. 2-dehydro-3-deoxy-D-gluconate transport via proton symport, reversible (DDGLCNt2r)
   2-Dehydro-3-deoxy-D-gluconate [extracellular space] + H+ [extracellular space] ⇌ 2-Dehydro-3-deoxy-D-gluconate [cytosol] + H+ [cytosol]

Folate biosynthesis
1. Dihydroneopterin aldolase (DHNPA_1)
   Dihydroneopterin → Glycolaldehyde + 2 Amino 4 hydroxy 6 hydroxymethyl 7 8 dihydropteridine  (cytosol)
2. Dihydropteroate synthase (DHPS)
   4-Aminobenzoate + 2 Amino 4 hydroxy 6 hydroxymethyl 7 8 dihydropteridine → Dihydropteroate + H2O  (cytosol)

Polyprenyl Metabolism
1. Decaprenyl synthase (DPPS), EC 2.5.1.91
   Farnesyl diphosphate + 7 Isopentenyl diphosphate → 7 Diphosphate + All trans Decaprenyl diphosphate  (cytosol)
   Genes: WP_008398403.1
2. Undecaprenyl-diphosphate synthase (UDPDPS)
   Isopentenyl diphosphate + All trans Decaprenyl diphosphate → Diphosphate + Undecaprenyl diphosphate  (cytosol)
   Genes: WP_008398403.1

Fructose and mannose metabolism
1. D Fructose 1 phosphate D glyceraldehyde 3 phosphate lyase (FBA2), EC 4.1.2.13
   D-Fructose 1-phosphate ⇌ Dihydroxyacetone phosphate + D-Glyceraldehyde  (cytosol)
   Genes: WP_021966835.1
2. Mannose 1 phosphate guanylyltransferase (MAN1PT), EC 2.7.7.13
   GTP + H+ + D-Mannose 1-phosphate → GDP-D-mannose + Diphosphate  (cytosol)
   Genes: WP_087384581.1

Phosphate and sulfur
1. FMN dependent monooxygenase  taurine (FDMO4_1)
   O2 + Taurine + Flavin mononucleotide reduced → FMN + H+ + H2O + Sulfite + Aminoacetaldehyde  (cytosol)

Energy Metabolism
1. Quinon:iron(III) oxidoreductase (FERIRDe)
   2 Fe3+ [extracellular space] + Ubiquinol [cytosol] → 2 Fe2+ [extracellular space] + 2 H+ [extracellular space] + Ubiquinone [cytosol]
2. NADH dehydrogenase (NADHDH)
   3 H+ [cytosol] + Nicotinamide adenine dinucleotide - reduced [cytosol] + Ubiquinone [cytosol] → Nicotinamide adenine dinucleotide [cytosol] + 2 H+ [extracellular space] + Ubiquinol [cytosol]
   Genes: WP_008397520.1 or WP_015544406.1

Membrane bioenergetics
1. FMN reductase  NADPH dependent (FMNRy)
   FMN + H+ + Nicotinamide adenine dinucleotide phosphate - reduced → Nicotinamide adenine dinucleotide phosphate + Flavin mononucleotide reduced  (cytosol)
   Genes: WP_008399580.1

Putative Transporters
1. D-glucarate transport via proton symport, reversible (GLCRt2r)
   D-Glucarate [extracellular space] + H+ [extracellular space] ⇌ D-Glucarate [cytosol] + H+ [cytosol]

Glyoxylate and dicarboxylate metabolism
1. Glyoxylate oxidase (GLXO1)
   Glyoxylate + H2O + Nicotinamide adenine dinucleotide → 2 H+ + Nicotinamide adenine dinucleotide - reduced + Oxalate  (cytosol)

Glyoxylate Metabolism
1. Glycerate kinase (GLYCK), EC 2.7.1.31
   ATP + (R)-Glycerate → 3-Phospho-D-glycerate + ADP + H+  (cytosol)
   Genes: WP_015573412.1

Nitrite metabolism
1. Hydroxylamine reductase (HAMR), EC 1.7.99.1
   2 H+ + Nicotinamide adenine dinucleotide - reduced + Hydroxylamine → H2O + Nicotinamide adenine dinucleotide + Ammonium  (cytosol)
   Genes: WP_087383507.1
2. NTRARz
   Nitrate + Reduced thioredoxin → H2O + Nitrite + Oxidized thioredoxin  (cytosol)
   Genes: WP_008397929.1

Tyrosine metabolism
1. 2-hydroxyhepta-2,4-diene-1,7-dioate isomerase (HHDDI)
   2-Hydroxyhepta-2-4-dienedioate ⇌ 2-Oxohept-3-ene-1,7-dioate  (cytosol)
   Genes: WP_008397146.1

Citrate cycle (TCA cycle)
1. Isocitrate dehydrogenase (NAD) (ICDHx), EC 1.1.1.41
   Isocitrate + Nicotinamide adenine dinucleotide ⇌ 2-Oxoglutarate + CO2 + Nicotinamide adenine dinucleotide - reduced  (cytosol)

Photosynthesis
1. Mehler reaction (MEHLER), EC 1.6.3.2
   H+ + Nicotinamide adenine dinucleotide phosphate - reduced + 0.5 O2 → H2O + Nicotinamide adenine dinucleotide phosphate  (cytosol)
   Genes: WP_087384809.1

Inositol phosphate metabolism
1. Myo Inositol 1 phosphate synthase (MI1PS), EC 5.5.1.4
   D-Glucose 6-phosphate → 1D-myo-Inositol 1-phosphate  (cytosol)

NAD Metabolism
1. Nicotinate-mononucleotide adenylyltransferase (NADS2), EC 6.3.5.1
   ATP + Deamino-NAD+ + L-Glutamine + H2O → AMP + L-Glutamate + H+ + Nicotinamide adenine dinucleotide + Diphosphate  (cytosol)
   Genes: WP_087382263.1

Nicotinate and nicotinamide metabolism
1. NAPRTase (NAPRT), EC 2.4.2.11
   H+ + Nicotinate + 5-Phospho-alpha-D-ribose 1-diphosphate → Nicotinate D-ribonucleotide + Diphosphate  (cytosol)
   Genes: WP_044930772.1

Biomass and maintenance functions
1. Nucleoside-triphosphatase (ATP) (NTP1), EC 3.6.4.9
   ATP + H2O → ADP + H+ + Phosphate  (cytosol)
   Genes: WP_008395377.1 or WP_008398091.1 or WP_087383012.1
2. ATP maintenance requirement (ATPM), EC 3.6.1.15, 3.6.1.3, 3.6.1.5
   ATP + H2O → ADP + H+ + Phosphate  (cytosol)
   Genes: none (spontaneous)

Nitrate Reduction Pathway
1. Nitrite Reductase (hydroxylamine forming) (NTRIR5)
   5 H+ + Nitrite + 2 Ferredoxin (reduced form 4:2) → H2O + 2 Ferredoxin (oxidized form 4:2) + Hydroxylamine  (cytosol)

ORN transport
1. Ornithine transport via ABC system (ORNabc), EC 3.6.3.21
   ATP [cytosol] + H2O [cytosol] + Ornithine [extracellular space] → ADP [cytosol] + H+ [cytosol] + Ornithine [cytosol] + Phosphate [cytosol]

Photorespiration/Glyoxylate Degredation
1. Oxalate decarboxylase (OXADC), EC 4.1.1.2
   H+ + Oxalate → CO2 + Formate  (cytosol)
   Genes: WP_008395643.1

TCA cycle
1. Pyruvate carboxylase (PC), EC 6.4.1.1
   ATP + Bicarbonate + Pyruvate → ADP + H+ + Oxaloacetate + Phosphate  (cytosol)
   Genes: WP_008394851.1

Propanoate metabolism
1. Propionyl-CoA carboxylase (PPCOAC), EC 6.4.1.3
   ATP + Bicarbonate + Propanoyl-CoA → ADP + H+ + (S)-Methylmalonyl-CoA + Phosphate  (cytosol)
   Genes: WP_008394855.1 or WP_015574002.1

Respiration
1. Polyphosphate kinase (PPK2r)
   ATP + Diphosphate → ADP + Inorganic triphosphate  (cytosol)
   Genes: WP_021966279.1 or WP_087384529.1
2. Polyphosphate kinase (PPKr)
   ATP + Phosphate → ADP + Diphosphate  (cytosol)
   Genes: WP_087384529.1

Nucleotides and nucleic acids
1. Phosphoribosylaminoimidazole synthetase (PRAIS_1), EC 6.3.3.1
   ATP + 2-(Formamido)-N1-(5-phospho-D-ribosyl)acetamidine → ADP + 5-amino-1-(5-phospho-D-ribosyl)imidazole + H+ + Phosphate  (cytosol)
   Genes: WP_008395143.1

Vitamin B6 metabolism
1. Pyridoxine oxidase (PYDXNO), EC 1.4.3.5
   O2 + Pyridoxine → Hydrogen peroxide + Pyridoxal  (cytosol)

Pyridoxine Metabolism
1. Pyridoxal oxidase (PYDXO), EC 1.4.3.5
   2 Hydrogen peroxide + Pyridoxamine → 2 H2O + Ammonium + 0.5 O2 + Pyridoxal  (cytosol)

Raffinose Metabolism
1. Raffinose hydrolyzing enzyme (RAFH), EC 3.2.1.26
   H2O + Raffinose → D-Fructose + Melibiose  (cytosol)
   Genes: WP_008398489.1

Alternate Carbon source
1. Raffinose hydrolase (RAFHpp), EC 3.2.1.26
   H2O + Raffinose → D-Fructose + Melibiose  (periplasm)
   Genes: WP_008398489.1

Pentose and glucuronate interconversions
1. Ribitol transport in via proton symporter (Rbtt2)
   H+ [extracellular space] + Ribitol [extracellular space] → H+ [cytosol] + Ribitol [cytosol]
2. Ribitol dehydrogenase (RBTDG), EC 1.1.1.56
   Nicotinamide adenine dinucleotide + Ribitol ⇌ H+ + Nicotinamide adenine dinucleotide - reduced + D-Ribulose  (cytosol)

Glycogen and sucrose metabolism
1. Sucrose phosphate synthase (SPS), EC 2.4.1.14
   D-Fructose 6-phosphate + UDPglucose → H+ + Sucrose 6-phosphate + UDP  (cytosol)

Alanine, aspartate and glutamate metabolism
1. Serine-pyruvate aminotransferase (SPTc), EC 2.6.1.51
   Pyruvate + L-Serine ⇌ L-Alanine + Hydroxypyruvate  (cytosol)
   Genes: WP_008399272.1

SUCC transport
1. Succinate transport via ABC system (SUCCabc)
   ATP [cytosol] + H2O [cytosol] + Succinate [extracellular space] → ADP [cytosol] + H+ [cytosol] + Phosphate [cytosol] + Succinate [cytosol]
   Genes: WP_087382268.1

SUC transport
1. Sucrose transport in via ABC transport (SUCRabc)
   ATP [cytosol] + H2O [cytosol] + Sucrose [extracellular space] → ADP [cytosol] + H+ [cytosol] + Phosphate [cytosol] + Sucrose [cytosol]

Lipopolysaccharide biosynthesis
1. DTDP-4-dehydrorhamnose reductase (TDPDRRr), EC 1.1.1.133
   DTDP-L-rhamnose + Nicotinamide adenine dinucleotide phosphate ⇌ DTDP-4-dehydro-6-deoxy-L-mannose + H+ + Nicotinamide adenine dinucleotide phosphate - reduced  (cytosol)
   Genes: WP_008399443.1

Glycine, serine, alanine, and threonine metabolism
1. Threonine aldolase (THRAi), EC 4.1.2.5
   L-Threonine → Acetaldehyde + Glycine  (cytosol)
   Genes: WP_087384784.1

Nucleotide interconversion
1. TMDSf, EC 2.1.1.45
   DUMP + Reduced FMN + 5,10-Methylenetetrahydrofolate → DTMP + FMN + 5,6,7,8-Tetrahydrofolate  (cytosol)

Sulfur metabolism
1. Thiosulfate Reductase (TSULR3e), EC 2.8.1.3
   2 Reduced glutathione + Thiosulfate ⇌ Oxidized glutathione + Hydrogen sulfide + Sulfite  (cytosol)

Aminosugar metabolism
1. UDP-N-acetyl-D-glucosamine 2-epimerase (Hydrolysis) (UAG2EMA), EC 5.1.3.7
   H2O + UDP-N-acetyl-D-glucosamine → N-Acetyl-D-mannosamine + H+ + UDP  (cytosol)
   Genes: WP_087383001.1